A KEGG organism pathway
Organism: Amborella trichopoda (Eukaryotes > Plants > Basal angiosperms > Amborella family)
Projected from a reference pathway through KEGG orthologs, so not all of it need apply to this organism.

[Genes]
- 18423139: uncharacterized protein LOC18423139 [K07456]
- 18444021: single-stranded DNA-binding protein, mitochondrial [K03111]
- PMS1 (18430320): DNA mismatch repair protein PMS1 isoform X1 [K10858]
- MLH1 (18448391): DNA mismatch repair protein MLH1 isoform X2 [K08734]
- MSH6 (18431226): DNA mismatch repair protein MSH6 isoform X1 [K08737]
- MSH7 (18432071): DNA mismatch repair protein MSH7 [K08737]
- MSH2 (18433612): DNA mismatch repair protein MSH2 isoform X1 [K08735]
- MSH3 (18423066): DNA mismatch repair protein MSH3 isoform X1 [K08736]
- MLH3 (18445524): LOW QUALITY PROTEIN: DNA mismatch repair protein MLH3 [K08739]
- RFC1 (18421646): replication factor C subunit 1 isoform X2 [K10754]
- EMB1968 (18424681): replication factor C subunit 2 isoform X1 [K10755]
- RFC2 (18447693): replication factor C subunit 2 [K10755]
- EMB2775 (18421517): replication factor C subunit 5 [K10756]
- 18422538: uncharacterized protein LOC18422538 isoform X1 [K10756]
- 18429197: replication factor C subunit 3 [K10756]
- 18446530: replication factor C subunit 3 [K10756]
- 18423068: proliferating cell nuclear antigen [K04802]
- 18437798: proliferating cell nuclear antigen [K04802]
- 18435158: exonuclease 1 [K10746; EC 3.1.-.-]
- 18443206: exonuclease 1 isoform X1 [K10746; EC 3.1.-.-]
- 18435757: replication protein A 70 kDa DNA-binding subunit B [K07466]
- RPA1A (18439401): replication protein A 70 kDa DNA-binding subunit A [K07466]
- 18443944: replication protein A 70 kDa DNA-binding subunit A [K07466]
- 105420234: replication protein A 32 kDa subunit A-like [K10739]
- 110006366: replication protein A 32 kDa subunit A-like [K10739]
- 18433616: replication protein A 32 kDa subunit A [K10739]
- 18445106: replication protein A 14 kDa subunit [K10740]
- 18436873: DNA polymerase delta catalytic subunit [K02327; EC 2.7.7.7]
- POLD2 (18445437): DNA polymerase delta small subunit [K02328]
- POLD3 (18425624): uncharacterized protein LOC18425624 isoform X2 [K03504]
- POLD4 (18422717): DNA polymerase delta subunit 4 [K03505]
- 18428563: DNA ligase 1 isoform X1 [K10747; EC 6.5.1.1, 6.5.1.6, 6.5.1.7]

This pathway is Mismatch repair - Amborella trichopoda.
KEGG pathway atr03430
Class: Genetic Information Processing > Replication and repair
